Heme O biosynthesis in Roseinatronobacter monicus

Class: Porphyrin-containing compound metabolism. Proteins placed by automatic annotation (unreviewed entries).

Sub-pathway: heme O from protoheme
Step 1 of 1: heme o synthase (EC 2.5.1.141). Genes: ctaB (BD293_2313, A0A543KF02)
  heme b + (2E,6E)-farnesyl diphosphate + H2O = Fe(II)-heme o + diphosphate [RHEA:28070]
